Organism: Homo sapiens
Evidence: text mining, prediction, high-throughput screens or automatic expansion of pathway diagrams; not curated as such by hand

Text-mined or predicted regulation:
- Transcription factors without a cited paper, each regulates transcription of [this gene product]: CTCF, EGR1, ESR1, FOS, FOXA1, HIF1A, HNF4A, MITF, PRDM14, STAT1, TFAP2C [PAZAR, DoRothEA confidence D]

Intercellular roles and location: extracellular, intracellular, ion channel, plasma membrane, plasma membrane transmembrane, transmembrane, transmembrane predicted, transporter

Target: KCNE2
Identifier: Q9Y6J6
Protein name: Potassium voltage-gated channel subfamily E member 2